Organism: Bipolaris oryzae ATCC 44560. Proteins placed by automatic annotation (unreviewed entries).

Member: purine-nucleoside phosphorylase (EC 2.4.2.1). Genes: COCMIDRAFT_85589 (W6ZZB7)
  a purine D-ribonucleoside + phosphate = a purine nucleobase + alpha-D-ribose 1-phosphate [RHEA:19805]

Pathway: purine nucleoside salvage (purine metabolism) in Bipolaris oryzae ATCC 44560.
